L-methionine biosynthesis via de novo pathway in Ligilactobacillus equi DPC 6820

Class: Amino-acid biosynthesis. Proteins placed by automatic annotation (unreviewed entries).

Sub-pathway: L-homoserine from L-aspartate
Step 1 of 3: aspartate kinase (EC 2.7.2.4). Genes: LEQ_2063 (V7HXV9), LEQ_0307c (V7I051)
  L-aspartate + ATP = 4-phospho-L-aspartate + ADP [RHEA:23776]
Step 3 of 3: homoserine dehydrogenase (EC 1.1.1.3). Genes: LEQ_0486 (V7HZF4)
  L-homoserine + NADP(+) = L-aspartate 4-semialdehyde + NADPH + H(+) [RHEA:15761]

Sub-pathway: O-acetyl-L-homoserine from L-homoserine
Step 1 of 1: homoserine O-acetyltransferase (EC 2.3.1.31). Genes: metAA (LEQ_1464c, V7HZ02)
  L-homoserine + acetyl-CoA = O-acetyl-L-homoserine + CoA [RHEA:13701]
